A KEGG organism pathway
Organism: Candidatus Wolbachia massiliensis (Prokaryotes > Bacteria > Alphaproteobacteria > Wolbachia)
Derived from the reference map by orthology, which does not show that the pathway is active here.
Only part of this genome's gene assignments is listed here.

## Reactions
Acyl-[acyl-carrier protein] => Acyl phosphate. Acyl-[acyl-carrier protein] + Orthophosphate <=> Acyl phosphate + Acyl-carrier protein (R12240, EC 2.3.1.274). Catalysed by phosphate acyltransferase: plsX (ID128_03360).

This pathway is Glycerolipid metabolism - Candidatus Wolbachia massiliensis.
KEGG pathway wms00561
Class: Metabolism > Lipid metabolism
